# Protein homeostasis > protein quality control > smallHsp holdase chaperone activities > class-C-I protein

Organism: Zoysia japonica ssp. nagirizaki
Source: MapMan bin assignment (PLAZA 5.0)

Genes assigned to this bin (7):
- Zjn_sc00003.1.g05530.1.sm.mk
- Zjn_sc00001.1.g01580.1.am.mk
- Zjn_sc00005.1.g06550.1.am.mk
- Zjn_sc00003.1.g05500.1.am.mk
- Zjn_sc00005.1.g06540.1.am.mk
- Zjn_sc00044.1.g04150.1.sm.mk
- Zjn_sc00011.1.g03870.1.sm.mk

Identifier: 19.1.8.1
Parent bin: Protein homeostasis > protein quality control > smallHsp holdase chaperone activities
